Proline biosynthesis in Sulfurospirillum barnesii SES-3

Genome GCF_000265295.1 (Campylobacterota); 2 of 4 orthologous groups present.

- ProB, Glutamate 5-kinase (COG0263; EC 2.7.2.11): SULBA_RS02785 (WP_014768750.1, 254 aa)
  L-glutamate + ATP = L-glutamyl 5-phosphate + ADP
- ProC, Pyrroline-5-carboxylate reductase (COG0345; EC 1.5.1.2): SULBA_RS08920 (WP_014769959.1, 248 aa)
  (1) L-proline + NAD(+) = (S)-1-pyrroline-5-carboxylate + NADH + 2 H(+). (2) L-proline + NADP(+) = (S)-1-pyrroline-5-carboxylate + NADPH + 2 H(+)
Not found in this genome: ProA (COG0014), OCDMu (COG2423)
